Prephenate biosynthesis in Duganella sacchari

Class: Metabolic intermediate biosynthesis. Proteins placed by automatic annotation (unreviewed entries).

Sub-pathway: prephenate from chorismate
Step 1 of 1: chorismate mutase (EC 5.4.99.5); prephenate dehydratase (EC 4.2.1.51). Genes: SAMN05192549_109128 (A0A1M7R1G6)
  chorismate = prephenate [RHEA:13897]
  prephenate + H(+) = 3-phenylpyruvate + CO2 + H2O [RHEA:21648]

Not placed at a step:
Other members. Genes: SAMN05192549_107367 (A0A1M7QNQ8)
